Pathway: Purine metabolism - Acinonyx jubatus (cheetah)
KEGG pathway aju00230
Organism: Acinonyx jubatus (cheetah) (Eukaryotes > Animals > Mammals > Carnivora)
The steps and any description are KEGG's general ones. This genome's genes are matched to them by orthology.
Class: Metabolism > Nucleotide metabolism

## De novo purine biosynthesis, PRPP + glutamine => IMP (module M00048, complete in this genome)
(1) 5-Phospho-alpha-D-ribose 1-diphosphate + L-Glutamine => 5-Phosphoribosylamine. 5-Phosphoribosylamine + Diphosphate + L-Glutamate <=> L-Glutamine + 5-Phospho-alpha-D-ribose 1-diphosphate + H2O (R01072, EC 2.4.2.14). Catalysed by amidophosphoribosyltransferase: PPAT (106971667).
(2) 5-Phosphoribosylamine => 5'-Phosphoribosylglycinamide. ATP + 5-Phosphoribosylamine + Glycine <=> ADP + Orthophosphate + 5'-Phosphoribosylglycinamide (R04144, EC 6.3.4.13). Catalysed by phosphoribosylamine--glycine ligase / phosphoribosylglycinamide formyltransferase / phosphoribosylformylglycinamidine cyclo-ligase: GART (106966453).
(3) 5'-Phosphoribosylglycinamide => 5'-Phosphoribosyl-N-formylglycinamide. 10-Formyltetrahydrofolate + 5'-Phosphoribosylglycinamide <=> Tetrahydrofolate + 5'-Phosphoribosyl-N-formylglycinamide (R04325, EC 2.1.2.2). Catalysed by phosphoribosylamine--glycine ligase / phosphoribosylglycinamide formyltransferase / phosphoribosylformylglycinamidine cyclo-ligase: GART.
(4) 5'-Phosphoribosyl-N-formylglycinamide => 2-(Formamido)-N1-(5'-phosphoribosyl)acetamidine. ATP + 5'-Phosphoribosyl-N-formylglycinamide + L-Glutamine + H2O <=> ADP + Orthophosphate + 2-(Formamido)-N1-(5'-phosphoribosyl)acetamidine + L-Glutamate (R04463, EC 6.3.5.3). Catalysed by phosphoribosylformylglycinamidine synthase: PFAS (106972453).
(5) 2-(Formamido)-N1-(5'-phosphoribosyl)acetamidine => Aminoimidazole ribotide. ATP + 2-(Formamido)-N1-(5'-phosphoribosyl)acetamidine <=> ADP + Orthophosphate + Aminoimidazole ribotide (R04208, EC 6.3.3.1). Catalysed by phosphoribosylamine--glycine ligase / phosphoribosylglycinamide formyltransferase / phosphoribosylformylglycinamidine cyclo-ligase: GART.
(6) Aminoimidazole ribotide => 5-Carboxyamino-1-(5-phospho-D-ribosyl)imidazole. Reaction R07404. No gene is listed for this step.
(7) 5-Carboxyamino-1-(5-phospho-D-ribosyl)imidazole <=> 1-(5-Phospho-D-ribosyl)-5-amino-4-imidazolecarboxylate. Reaction R07405. No gene is listed for this step.
  Alternative to steps 6-7: Aminoimidazole ribotide <=> 1-(5-Phospho-D-ribosyl)-5-amino-4-imidazolecarboxylate. 1-(5-Phospho-D-ribosyl)-5-amino-4-imidazolecarboxylate <=> Aminoimidazole ribotide + CO2 (R04209, EC 4.1.1.21). Catalysed by phosphoribosylaminoimidazole carboxylase / phosphoribosylaminoimidazole-succinocarboxamide synthase: PAICS (106971666).
(8) 1-(5-Phospho-D-ribosyl)-5-amino-4-imidazolecarboxylate <=> 1-(5'-Phosphoribosyl)-5-amino-4-(N-succinocarboxamide)-imidazole. ATP + 1-(5-Phospho-D-ribosyl)-5-amino-4-imidazolecarboxylate + L-Aspartate <=> ADP + Orthophosphate + 1-(5'-Phosphoribosyl)-5-amino-4-(N-succinocarboxamide)-imidazole (R04591, EC 6.3.2.6). Catalysed by phosphoribosylaminoimidazole carboxylase / phosphoribosylaminoimidazole-succinocarboxamide synthase: PAICS.
(9) 1-(5'-Phosphoribosyl)-5-amino-4-(N-succinocarboxamide)-imidazole <=> 1-(5'-Phosphoribosyl)-5-amino-4-imidazolecarboxamide. 1-(5'-Phosphoribosyl)-5-amino-4-(N-succinocarboxamide)-imidazole <=> Fumarate + 1-(5'-Phosphoribosyl)-5-amino-4-imidazolecarboxamide (R04559, EC 4.3.2.2). Catalysed by adenylosuccinate lyase: ADSL (106979928).
(10) 1-(5'-Phosphoribosyl)-5-amino-4-imidazolecarboxamide => 1-(5'-Phosphoribosyl)-5-formamido-4-imidazolecarboxamide. 10-Formyltetrahydrofolate + 1-(5'-Phosphoribosyl)-5-amino-4-imidazolecarboxamide <=> Tetrahydrofolate + 1-(5'-Phosphoribosyl)-5-formamido-4-imidazolecarboxamide (R04560, EC 2.1.2.3). Catalysed by phosphoribosylaminoimidazolecarboxamide formyltransferase / IMP cyclohydrolase: ATIC (106970128).
(11) 1-(5'-Phosphoribosyl)-5-formamido-4-imidazolecarboxamide <=> IMP. IMP + H2O <=> 1-(5'-Phosphoribosyl)-5-formamido-4-imidazolecarboxamide (R01127, EC 3.5.4.10). Catalysed by phosphoribosylaminoimidazolecarboxamide formyltransferase / IMP cyclohydrolase: ATIC.

## Adenine ribonucleotide degradation, AMP => Urate (module M00958, complete in this genome)
(1) AMP => IMP. AMP + H2O <=> IMP + Ammonia (R00181, EC 3.5.4.6). Catalysed by AMP deaminase: AMPD1 (106969597), AMPD3 (106971829), AMPD2 (106977836).
(2) IMP => Inosine. IMP + H2O <=> Inosine + Orthophosphate (R01126, EC 3.1.3.5). Catalysed by 5'-nucleotidase: NT5C2 (106966903), NT5DC4 (106975993), NT5C1B (106980371), NT5M (106981463), NT5C (106987782), NT5C1A (106988991); 5'-nucleotidase: NT5E (106970130).
(3) From the substrate of step 1: AMP => Adenosine. AMP + H2O <=> Adenosine + Orthophosphate (R00183, EC 3.1.3.5). Catalysed by 5'-nucleotidase: NT5C2, NT5DC4, NT5C1B, NT5M, NT5C, NT5C1A; 5'-nucleotidase: NT5E.
(4) Adenosine => Inosine. Adenosine + H2O <=> Inosine + Ammonia (R01560, EC 3.5.4.4). Catalysed by adenosine deaminase: ADA (106968954); purine-nucleoside/S-methyl-5'-thioadenosine phosphorylase / adenosine deaminase: LACC1 (106972021); adenosine deaminase CECR1: ADA2 (106965416).
(5) Inosine <=> Hypoxanthine. Inosine + Orthophosphate <=> Hypoxanthine + alpha-D-Ribose 1-phosphate (R01863, EC 2.4.2.1). Catalysed by purine-nucleoside phosphorylase: PNP (106971403); purine-nucleoside/S-methyl-5'-thioadenosine phosphorylase / adenosine deaminase: LACC1.
(6) Hypoxanthine => Xanthine. Hypoxanthine + NAD+ + H2O <=> Xanthine + NADH + H+ (R01768, EC 1.17.1.4). Catalysed by xanthine dehydrogenase/oxidase: XDH (106967886). Alternatively: Hypoxanthine + Oxygen + H2O <=> Xanthine + Hydrogen peroxide (R01769, EC 1.17.3.2). Catalysed by xanthine dehydrogenase/oxidase: XDH.
(7) Xanthine => Urate. Xanthine + NAD+ + H2O <=> Urate + NADH + H+ (R02103, EC 1.17.1.4). Catalysed by xanthine dehydrogenase/oxidase: XDH. Alternatively: Xanthine + H2O + Oxygen <=> Urate + Hydrogen peroxide (R02107, EC 1.17.3.2). Catalysed by xanthine dehydrogenase/oxidase: XDH.

## Adenine ribonucleotide biosynthesis, IMP => ADP,ATP (module M00049, complete in this genome)
(1) IMP => N6-(1,2-Dicarboxyethyl)-AMP. GTP + IMP + L-Aspartate <=> GDP + Orthophosphate + N6-(1,2-Dicarboxyethyl)-AMP (R01135, EC 6.3.4.4). Catalysed by adenylosuccinate synthase: ADSS2 (106975545), ADSS1 (106985047).
(2) N6-(1,2-Dicarboxyethyl)-AMP => AMP. N6-(1,2-Dicarboxyethyl)-AMP <=> Fumarate + AMP (R01083, EC 4.3.2.2). Catalysed by adenylosuccinate lyase: ADSL.
(3) AMP <=> ADP. ATP + AMP <=> 2 ADP (R00127, EC 2.7.4.3). Catalysed by adenylate kinase: AK1 (106966316), AK7 (106972178), AK2 (106973171), 106975480, AK5 (106979054), AK4 (106980331), AK8 (106985360); adenylate kinase: AK6 (106977076); adenylate/nucleoside-diphosphate kinase: AK9 (106968894). Alternatively: Nucleoside triphosphate + AMP <=> NDP + ADP (R00333, EC 2.7.4.10). Catalysed by nucleoside-triphosphate--adenylate kinase: AK3 (106968148).
(4) ADP <=> ATP. ATP + NDP <=> ADP + Nucleoside triphosphate (R00331, EC 2.7.4.6). Catalysed by nucleoside-diphosphate kinase: NME7 (106966209), NME4 (106977361), NME6 (106979207), 106986753, 113592408, NME3 (113594968); adenylate/nucleoside-diphosphate kinase: AK9.

## Guanine ribonucleotide biosynthesis, IMP => GDP,GTP (module M00050, complete in this genome)
(1) IMP => Xanthosine 5'-phosphate. IMP + NAD+ + H2O <=> Xanthosine 5'-phosphate + NADH + H+ (R01130, EC 1.1.1.205). Catalysed by IMP dehydrogenase: IMPDH1 (106973901), IMPDH2 (106979230).
(2) Xanthosine 5'-phosphate => GMP. ATP + Xanthosine 5'-phosphate + Ammonia <=> AMP + Diphosphate + GMP (R01230, EC 6.3.5.2). Catalysed by GMP synthase (glutamine-hydrolysing): GMPS (106969482). Alternatively: ATP + Xanthosine 5'-phosphate + L-Glutamine + H2O <=> AMP + Diphosphate + GMP + L-Glutamate (R01231, EC 6.3.5.2). Catalysed by GMP synthase (glutamine-hydrolysing): GMPS.
(3) GMP <=> GDP. ATP + GMP <=> ADP + GDP (R00332, EC 2.7.4.8). Catalysed by guanylate kinase: GUK1 (106985207).
(4) GDP <=> GTP. ATP + GDP <=> ADP + GTP (R00330, EC 2.7.4.6). Catalysed by nucleoside-diphosphate kinase: NME7, NME4, NME6, 106986753, 113592408, NME3; adenylate/nucleoside-diphosphate kinase: AK9.

## Guanine ribonucleotide degradation, GMP => Urate (module M00959, complete in this genome)
(1) GMP => Guanosine. GMP + H2O <=> Guanosine + Orthophosphate (R01227, EC 3.1.3.5). Catalysed by 5'-nucleotidase: NT5C2, NT5DC4, NT5C1B, NT5M, NT5C, NT5C1A; 5'-nucleotidase: NT5E.
(2) Guanosine <=> Guanine. Guanosine + Orthophosphate <=> Guanine + alpha-D-Ribose 1-phosphate (R02147, EC 2.4.2.1). Catalysed by purine-nucleoside phosphorylase: PNP; purine-nucleoside/S-methyl-5'-thioadenosine phosphorylase / adenosine deaminase: LACC1.
(3) Guanine => Xanthine. Guanine + H2O <=> Xanthine + Ammonia (R01676, EC 3.5.4.3). Catalysed by guanine deaminase: GDA (106967072).
(4) Xanthine => Urate. Reaction R02103 (XDH), as in step 7 of module M00958. Alternatively: Reaction R02107 (XDH), as in step 7 of module M00958.

## Deoxyribonucleotide biosynthesis, ADP/GDP/CDP/UDP => dATP/dGTP/dCTP/dUTP (module M00053, complete in this genome)
(1) ADP => dADP. dADP + Thioredoxin disulfide + H2O <=> Thioredoxin + ADP (R02017, EC 1.17.4.1). Catalysed by ribonucleoside-diphosphate reductase subunit M1: RRM1 (106966008); ribonucleoside-diphosphate reductase subunit M2: RRM2B (106980049), RRM2 (106987069).
(2) dADP <=> dATP. ATP + dADP <=> ADP + dATP (R01137, EC 2.7.4.6). Catalysed by nucleoside-diphosphate kinase: NME7, NME4, NME6, 106986753, 113592408, NME3; adenylate/nucleoside-diphosphate kinase: AK9.
(3) New starting compound: GDP => dGDP. dGDP + Thioredoxin disulfide + H2O <=> GDP + Thioredoxin (R02019, EC 1.17.4.1). Catalysed by ribonucleoside-diphosphate reductase subunit M1: RRM1; ribonucleoside-diphosphate reductase subunit M2: RRM2B, RRM2.
(4) dGDP <=> dGTP. ATP + dGDP <=> ADP + dGTP (R01857, EC 2.7.4.6). Catalysed by nucleoside-diphosphate kinase: NME7, NME4, NME6, 106986753, 113592408, NME3; adenylate/nucleoside-diphosphate kinase: AK9.
(5) New starting compound: CDP => dCDP. dCDP + Thioredoxin disulfide + H2O <=> Thioredoxin + CDP (R02024, EC 1.17.4.1). Catalysed by ribonucleoside-diphosphate reductase subunit M1: RRM1; ribonucleoside-diphosphate reductase subunit M2: RRM2B, RRM2.
(6) dCDP => dCTP. ATP + dCDP <=> ADP + dCTP (R02326, EC 2.7.4.6). Catalysed by nucleoside-diphosphate kinase: NME7, NME4, NME6, 106986753, 113592408, NME3; adenylate/nucleoside-diphosphate kinase: AK9.
(7) New starting compound: UDP => dUDP. dUDP + Thioredoxin disulfide + H2O <=> Thioredoxin + UDP (R02018, EC 1.17.4.1). Catalysed by ribonucleoside-diphosphate reductase subunit M1: RRM1; ribonucleoside-diphosphate reductase subunit M2: RRM2B, RRM2.
(8) dUDP => dUTP. ATP + dUDP <=> ADP + dUTP (R02331, EC 2.7.4.6). Catalysed by nucleoside-diphosphate kinase: NME7, NME4, NME6, 106986753, 113592408, NME3; adenylate/nucleoside-diphosphate kinase: AK9.

## Purine degradation, xanthine => urea (module M00546, partly present)
(1) Xanthine => Urate. Reaction R02103 (XDH), as in step 7 of module M00958. Alternatively: Reaction R02107 (XDH), as in step 7 of module M00958.
(2) Urate => 5-Hydroxyisourate. Urate + Oxygen + H2O <=> 5-Hydroxyisourate + Hydrogen peroxide (R02106, EC 1.7.3.3). Catalysed by urate oxidase: 106973351.
(3) 5-Hydroxyisourate => 5-Hydroxy-2-oxo-4-ureido-2,5-dihydro-1H-imidazole-5-carboxylate. 5-Hydroxyisourate + H2O <=> 5-Hydroxy-2-oxo-4-ureido-2,5-dihydro-1H-imidazole-5-carboxylate (R06601, EC 3.5.2.17). Catalysed by 5-hydroxyisourate hydrolase: 106988974.
(4) 5-Hydroxy-2-oxo-4-ureido-2,5-dihydro-1H-imidazole-5-carboxylate => (S)-Allantoin. 5-Hydroxy-2-oxo-4-ureido-2,5-dihydro-1H-imidazole-5-carboxylate <=> (S)-Allantoin + CO2 (R06604, EC 4.1.1.97). Catalysed by 2-oxo-4-hydroxy-4-carboxy-5-ureidoimidazoline decarboxylase: URAD (113600874).
(5) (S)-Allantoin <=> Allantoate. Reaction R02425. No gene is listed for this step.
(6) Allantoate <=> Urea. Allantoate + H2O <=> (S)-Ureidoglycolate + Urea (R02422, EC 3.5.3.4). Catalysed by allantoicase: ALLC (106984250).

## Further reactions
  D-Ribose 5-phosphate => 5-Phospho-alpha-D-ribose 1-diphosphate. ATP + D-Ribose 5-phosphate <=> AMP + 5-Phospho-alpha-D-ribose 1-diphosphate (R01049, EC 2.7.6.1). Catalysed by ribose-phosphate pyrophosphokinase: PRPS2 (106971050), PRPS1 (106983447), PRPS1L1 (106984146).
  1-(5'-Phosphoribosyl)-5-amino-4-imidazolecarboxamide <=> 5-Amino-4-imidazolecarboxyamide. 1-(5'-Phosphoribosyl)-5-amino-4-imidazolecarboxamide + Diphosphate <=> 5-Amino-4-imidazolecarboxyamide + 5-Phospho-alpha-D-ribose 1-diphosphate (R04378, EC 2.4.2.7). Catalysed by adenine phosphoribosyltransferase: APRT (106973501).
  Hypoxanthine => IMP. IMP + Diphosphate <=> Hypoxanthine + 5-Phospho-alpha-D-ribose 1-diphosphate (R01132, EC 2.4.2.8). Catalysed by hypoxanthine phosphoribosyltransferase: 106965401, HPRT1 (106981596).
  Adenine <=> Deoxyadenosine. Deoxyadenosine + Orthophosphate <=> Adenine + 2-Deoxy-D-ribose 1-phosphate (R02557, EC 2.4.2.1). Catalysed by purine-nucleoside phosphorylase: PNP.
  Deoxyadenosine => dAMP. ATP + Deoxyadenosine <=> ADP + dAMP (R02089, EC 2.7.1.76). Catalysed by deoxycitidine/deoxyadenosine/deoxyguanosine kinase: DCK (106983696).
  dAMP <=> dADP. ATP + dAMP <=> ADP + dADP (R01547, EC 2.7.4.3). Catalysed by adenylate kinase: AK1, AK7, AK2, 106975480, AK5, AK4, AK8; adenylate kinase: AK6; adenylate/nucleoside-diphosphate kinase: AK9.
  dAMP <=> Deoxyadenosine. dAMP + H2O <=> Deoxyadenosine + Orthophosphate (R02088, EC 3.1.3.5, 3.1.3.89). Catalysed by 5'-nucleotidase: NT5C2, NT5DC4, NT5C1B, NT5M, NT5C, NT5C1A; 5'-deoxynucleotidase: HDDC2 (106986147); 5'-nucleotidase: NT5E.
  Deoxyadenosine => Deoxyinosine. Deoxyadenosine + H2O <=> Deoxyinosine + Ammonia (R02556, EC 3.5.4.4). Catalysed by adenosine deaminase: ADA; adenosine deaminase CECR1: ADA2.
  Deoxyinosine <=> Hypoxanthine. Deoxyinosine + Orthophosphate <=> Hypoxanthine + 2-Deoxy-D-ribose 1-phosphate (R02748, EC 2.4.2.1). Catalysed by purine-nucleoside phosphorylase: PNP.
  Adenine => 8-Hydroxyadenine. Adenine + NAD+ + H2O <=> 8-Hydroxyadenine + NADH + H+ (R12987, EC 1.17.1.4). Catalysed by xanthine dehydrogenase/oxidase: XDH.
  8-Hydroxyadenine => 2,8-Dihydroxyadenine. 8-Hydroxyadenine + NAD+ + H2O <=> 2,8-Dihydroxyadenine + NADH + H+ (R12988, EC 1.17.1.4). Catalysed by xanthine dehydrogenase/oxidase: XDH.
  8-Hydroxyadenine => 2,8-Dihydroxyadenine. 8-Hydroxyadenine + H2O + Oxygen <=> 2,8-Dihydroxyadenine + Hydrogen peroxide (R12990, EC 1.17.3.2). Catalysed by xanthine dehydrogenase/oxidase: XDH.
  Adenine => 8-Hydroxyadenine. Adenine + H2O + Oxygen <=> 8-Hydroxyadenine + Hydrogen peroxide (R12989, EC 1.17.3.2). Catalysed by xanthine dehydrogenase/oxidase: XDH.
  AMP <=> Adenine. AMP + Diphosphate <=> Adenine + 5-Phospho-alpha-D-ribose 1-diphosphate (R00190, EC 2.4.2.7). Catalysed by adenine phosphoribosyltransferase: APRT.
  Adenosine <=> AMP. ATP + Adenosine <=> ADP + AMP (R00185, EC 2.7.1.20). Catalysed by adenosine kinase: ADK (106970989).
  Adenosine <=> Adenine. Adenosine + Orthophosphate <=> Adenine + alpha-D-Ribose 1-phosphate (R01561, EC 2.4.2.1). Catalysed by purine-nucleoside phosphorylase: PNP; purine-nucleoside/S-methyl-5'-thioadenosine phosphorylase / adenosine deaminase: LACC1.
  Xanthine => Xanthosine 5'-phosphate. Xanthosine 5'-phosphate + Diphosphate <=> Xanthine + 5-Phospho-alpha-D-ribose 1-diphosphate (R02142, EC 2.4.2.8). Catalysed by hypoxanthine phosphoribosyltransferase: 106965401, HPRT1.
  Xanthosine 5'-phosphate => Xanthosine. Xanthosine 5'-phosphate + H2O <=> Xanthosine + Orthophosphate (R02719, EC 3.1.3.5). Catalysed by 5'-nucleotidase: NT5C2, NT5DC4, NT5C1B, NT5M, NT5C, NT5C1A; 5'-nucleotidase: NT5E.
  Xanthosine <=> Xanthine. Xanthosine + Orthophosphate <=> Xanthine + alpha-D-Ribose 1-phosphate (R02297, EC 2.4.2.1). Catalysed by purine-nucleoside phosphorylase: PNP.
  ADP => AMP. ADP + H2O <=> AMP + Orthophosphate (R00122, EC 3.6.1.5). Catalysed by apyrase: ENTPD3 (106966707), ENTPD1 (106984805), ENTPD8 (106989063).
  P1,P4-Bis(5'-adenosyl)tetraphosphate => ATP. P1,P4-Bis(5'-adenosyl)tetraphosphate + H2O <=> ATP + AMP (R00184, EC 3.6.1.17). Catalysed by bis(5'-nucleosidyl)-tetraphosphatase: NUDT2 (106975853).
  ATP => ADP. ATP + H2O <=> ADP + Orthophosphate (R00086, EC 3.6.1.15, 3.6.1.5, 3.6.1.-). Catalysed by adenosinetriphosphatase: ENTPD2 (106989483); apyrase: ENTPD3, ENTPD1, ENTPD8; nucleoside-triphosphatase: NTPCR (106981645).
  ATP => AMP. ATP + H2O <=> AMP + Diphosphate (R00087, EC 3.6.1.9). Catalysed by ectonucleotide pyrophosphatase/phosphodiesterase family member 1/3: ENPP1 (106976854), ENPP3 (106976876).
  ATP => 3',5'-Cyclic AMP. ATP <=> 3',5'-Cyclic AMP + Diphosphate (R00089, EC 4.6.1.1). Catalysed by adenylate cyclase 1: ADCY1 (106968223); adenylate cyclase 2: ADCY2 (106971248); adenylate cyclase 3: ADCY3 (106989109); adenylate cyclase 4: ADCY4 (106987869); adenylate cyclase 5: ADCY5 (106984082); adenylate cyclase 6: ADCY6 (106969297); adenylate cyclase 7: ADCY7 (106985835); adenylate cyclase 8: ADCY8 (106976879); adenylate cyclase 9: ADCY9 (106978803); adenylate cyclase 10: ADCY10 (106966216), 106985419.
  3',5'-Cyclic AMP => AMP. 3',5'-Cyclic AMP + H2O <=> AMP (R00191, EC 3.1.4.17, 3.1.4.53). Catalysed by cAMP-specific phosphodiesterase 4: PDE4C (106969086), PDE4D (106976398), PDE4A (106980308), PDE4B (106984535); cGMP-inhibited 3',5'-cyclic phosphodiesterase B: PDE3B (106989114); dual 3',5'-cyclic-AMP and -GMP phosphodiesterase 11: PDE11A (106988775); calcium/calmodulin-dependent 3',5'-cyclic nucleotide phosphodiesterase: PDE1C (106968663), PDE1B (106982818), PDE1A (106988438); cGMP-dependent 3',5'-cyclic phosphodiesterase: PDE2A (106970928); high affinity cAMP-specific 3',5'-cyclic phosphodiesterase 7: PDE7B (106983671), PDE7A (106985760); high affinity cAMP-specific and IBMX-insensitive 3',5'-cyclic phosphodiesterase 8: PDE8A (106965900), PDE8B (106974821); cAMP and cAMP-inhibited cGMP 3',5'-cyclic phosphodiesterase 10: PDE10A (106985034); cGMP-inhibited 3',5'-cyclic phosphodiesterase A: PDE3A (106977145).
  GMP => IMP. IMP + Ammonia + NADP+ <=> GMP + NADPH + H+ (R01134, EC 1.7.1.7). Catalysed by GMP reductase: GMPR (106974158), GMPR2 (106987859).
  Guanine => GMP. GMP + Diphosphate <=> Guanine + 5-Phospho-alpha-D-ribose 1-diphosphate (R01229, EC 2.4.2.8). Catalysed by hypoxanthine phosphoribosyltransferase: 106965401, HPRT1.
  GDP => GMP. GDP + H2O <=> GMP + Orthophosphate (R00328, EC 3.6.1.5, 3.6.1.6). Catalysed by apyrase: ENTPD3, ENTPD1, ENTPD8; ectonucleoside triphosphate diphosphohydrolase 5/6: ENTPD5 (106974434), ENTPD6 (106980293); ectonucleoside triphosphate diphosphohydrolase 4: ENTPD4 (106981113).
  dGTP => dGMP. dGTP + H2O <=> dGMP + Diphosphate (R01855, EC 3.6.1.-). Catalysed by XTP/dITP diphosphohydrolase: ITPA (106980176).
  dGMP <=> Deoxyguanosine. dGMP + H2O <=> Deoxyguanosine + Orthophosphate (R01968, EC 3.1.3.5, 3.1.3.89). Catalysed by 5'-nucleotidase: NT5C2, NT5DC4, NT5C1B, NT5M, NT5C, NT5C1A; 5'-deoxynucleotidase: HDDC2; 5'-nucleotidase: NT5E.
  Deoxyguanosine <=> dGMP. ATP + Deoxyguanosine <=> ADP + dGMP (R01967, EC 2.7.1.113). Catalysed by deoxycitidine/deoxyadenosine/deoxyguanosine kinase: DCK; deoxyguanosine kinase: DGUOK (106967735).
  dGMP <=> dGDP. ATP + dGMP <=> ADP + dGDP (R02090, EC 2.7.4.8). Catalysed by guanylate kinase: GUK1.
  N6-Succino-2-amino-2'-deoxyadenylate => dZMP. N6-Succino-2-amino-2'-deoxyadenylate <=> dZMP + Fumarate (R12851, EC 4.3.2.2). Catalysed by adenylosuccinate lyase: ADSL.
  dZMP => dZDP. dZMP + ATP <=> dZDP + ADP (R12852, EC 2.7.4.8). Catalysed by guanylate kinase: GUK1.
  dZDP => dZTP. dZDP + ATP <=> dZTP + ADP (R12853, EC 2.7.4.6). Catalysed by nucleoside-diphosphate kinase: NME7, NME4, NME6, 106986753, 113592408, NME3.
  Deoxyguanosine <=> Guanine. Deoxyguanosine + Orthophosphate <=> Guanine + 2-Deoxy-D-ribose 1-phosphate (R01969, EC 2.4.2.1). Catalysed by purine-nucleoside phosphorylase: PNP.
  GTP => GDP. GTP + H2O <=> GDP + Orthophosphate (R00335, EC 3.6.1.5). Catalysed by apyrase: ENTPD3, ENTPD1, ENTPD8.
  GTP => GMP. GTP + H2O <=> GMP + Diphosphate (R00426, EC 3.6.1.9). Catalysed by ectonucleotide pyrophosphatase/phosphodiesterase family member 1/3: ENPP1, ENPP3.
  Guanosine 3'-diphosphate 5'-triphosphate <=> Guanosine 3',5'-bis(diphosphate). Guanosine 3'-diphosphate 5'-triphosphate + H2O <=> Guanosine 3',5'-bis(diphosphate) + Orthophosphate (R03409, EC 3.6.1.11). Catalysed by exopolyphosphatase: PRUNE1 (106979804).
  Guanosine 3',5'-bis(diphosphate) <=> GDP. Guanosine 3',5'-bis(diphosphate) + H2O <=> GDP + Diphosphate (R00336, EC 3.1.7.2). Catalysed by guanosine-3',5'-bis(diphosphate) 3'-pyrophosphohydrolase: HDDC3 (106965938).
  GTP => 3',5'-Cyclic GMP. GTP <=> 3',5'-Cyclic GMP + Diphosphate (R00434, EC 4.6.1.1, 4.6.1.2). Catalysed by adenylate cyclase 1: ADCY1; adenylate cyclase 2: ADCY2; adenylate cyclase 3: ADCY3; adenylate cyclase 4: ADCY4; adenylate cyclase 5: ADCY5; adenylate cyclase 6: ADCY6; adenylate cyclase 7: ADCY7; adenylate cyclase 8: ADCY8; adenylate cyclase 9: ADCY9; adenylate cyclase 10: ADCY10, 106985419; guanylate cyclase soluble subunit alpha: GUCY1A1 (106982463), GUCY1A2 (106983909); guanylate cyclase soluble subunit beta: GUCY1B1 (106982460); heat-stable enterotoxin receptor: GUCY2C (106965660); guanylate cyclase 2D/E: GUCY2D (106972445), 106976443; guanylate cyclase 2F: GUCY2F (106973153); atrial natriuretic peptide receptor 1: NPR1 (106987270); atrial natriuretic peptide receptor 2: NPR2 (106981295); guanylate cyclase 2G: 106984748.
  3',5'-Cyclic GMP => GMP. 3',5'-Cyclic GMP + H2O <=> GMP (R01234, EC 3.1.4.17, 3.1.4.35). Catalysed by rod cGMP-specific 3',5'-cyclic phosphodiesterase subunit alpha: PDE6A (106985389); cGMP-inhibited 3',5'-cyclic phosphodiesterase B: PDE3B; dual 3',5'-cyclic-AMP and -GMP phosphodiesterase 11: PDE11A; calcium/calmodulin-dependent 3',5'-cyclic nucleotide phosphodiesterase: PDE1C, PDE1B, PDE1A; rod cGMP-specific 3',5'-cyclic phosphodiesterase subunit beta: PDE6B (106981835); cone cGMP-specific 3',5'-cyclic phosphodiesterase subunit alpha': PDE6C (106965846); retinal rod rhodopsin-sensitive cGMP 3',5'-cyclic phosphodiesterase subunit delta: PDE6D (106980994); retinal rod rhodopsin-sensitive cGMP 3',5'-cyclic phosphodiesterase subunit gamma: PDE6G (106987398); retinal cone rhodopsin-sensitive cGMP 3',5'-cyclic phosphodiesterase subunit gamma: PDE6H (106965672); high affinity cGMP-specific 3',5'-cyclic phosphodiesterase 9: PDE9A (106985642); cGMP-specific 3',5'-cyclic phosphodiesterase: PDE5A (106979573); cGMP-dependent 3',5'-cyclic phosphodiesterase: PDE2A; cAMP and cAMP-inhibited cGMP 3',5'-cyclic phosphodiesterase 10: PDE10A; cGMP-inhibited 3',5'-cyclic phosphodiesterase A: PDE3A.
  GTP => P1,P4-Bis(5'-guanosyl) tetraphosphate. P1,P4-Bis(5'-guanosyl) tetraphosphate + H2O <=> GTP + GMP (R01232, EC 3.6.1.17). Catalysed by bis(5'-nucleosidyl)-tetraphosphatase: NUDT2.
  P1,P3-Bis(5'-adenosyl) triphosphate => ADP. P1,P3-Bis(5'-adenosyl) triphosphate + H2O <=> ADP + AMP (R00187, EC 3.6.1.29). Catalysed by bis(5'-adenosyl)-triphosphatase: FHIT (106968830); ectonucleotide pyrophosphatase/phosphodiesterase family member 4: ENPP4 (106974001).
  ITP => IDP. ITP + H2O <=> IDP + Orthophosphate (R00719, EC 3.6.1.5). Catalysed by apyrase: ENTPD3, ENTPD1, ENTPD8.
  IDP <=> ITP. ATP + IDP <=> ADP + ITP (R00722, EC 2.7.4.6). Catalysed by nucleoside-diphosphate kinase: NME7, NME4, NME6, 106986753, 113592408, NME3; adenylate/nucleoside-diphosphate kinase: AK9.
  ITP => IMP. ITP + H2O <=> IMP + Diphosphate (R00720, EC 3.6.1.66). Catalysed by XTP/dITP diphosphohydrolase: ITPA.
  IDP => IMP. IDP + H2O <=> IMP + Orthophosphate (R00961, EC 3.6.1.5, 3.6.1.6, 3.6.1.64). Catalysed by apyrase: ENTPD3, ENTPD1, ENTPD8; ectonucleoside triphosphate diphosphohydrolase 5/6: ENTPD5, ENTPD6; ectonucleoside triphosphate diphosphohydrolase 4: ENTPD4; U8 snoRNA-decapping enzyme: NUDT16 (106971584).
  ADP-ribose => D-Ribose 5-phosphate. ADP-ribose + H2O <=> AMP + D-Ribose 5-phosphate (R01054, EC 3.6.1.13, 3.6.1.53). Catalysed by manganese-dependent ADP-ribose/CDP-alcohol diphosphatase: ADPRM (106983330); ADP-ribose diphosphatase / 8-oxo-dGDP phosphatase / ADP-D-ribose pyrophosphorylase: NUDT5 (106971034); ADP-ribose diphosphatase: NUDT9 (106970562).
  alpha-D-Ribose 1-phosphate <=> D-Ribose 5-phosphate (R01057, EC 5.4.2.2, 5.4.2.7). Catalysed by phosphoglucomutase: PGM1 (106980788); phosphoglucomutase / phosphopentomutase: PGM2 (106979168).
  P1,P4-Bis(5'-xanthosyl) tetraphosphate => XTP. P1,P4-Bis(5'-xanthosyl) tetraphosphate + H2O <=> XTP + Xanthosine 5'-phosphate (R02805, EC 3.6.1.17). Catalysed by bis(5'-nucleosidyl)-tetraphosphatase: NUDT2.
  XTP => Xanthosine 5'-phosphate. XTP + H2O <=> Xanthosine 5'-phosphate + Diphosphate (R02720, EC 3.6.1.66). Catalysed by XTP/dITP diphosphohydrolase: ITPA.
  dIDP <=> dITP. ATP + dIDP <=> ADP + dITP (R03530, EC 2.7.4.6). Catalysed by nucleoside-diphosphate kinase: NME7, NME4, NME6, 106986753, 113592408, NME3; adenylate/nucleoside-diphosphate kinase: AK9.
  dITP => 2'-Deoxyinosine 5'-phosphate. dITP + H2O <=> 2'-Deoxyinosine 5'-phosphate + Diphosphate (R03531, EC 3.6.1.66). Catalysed by XTP/dITP diphosphohydrolase: ITPA.
  dIDP => 2'-Deoxyinosine 5'-phosphate. dIDP + H2O <=> 2'-Deoxyinosine 5'-phosphate + Orthophosphate (R10235, EC 3.6.1.64). Catalysed by U8 snoRNA-decapping enzyme: NUDT16.
  Sulfate => Adenylyl sulfate. ATP + Sulfate <=> Diphosphate + Adenylyl sulfate (R00529, EC 2.7.7.4). Catalysed by 3'-phosphoadenosine 5'-phosphosulfate synthase: PAPSS2 (106980951), PAPSS1 (106984313).
  Adenylyl sulfate => 3'-Phosphoadenylyl sulfate. ATP + Adenylyl sulfate <=> ADP + 3'-Phosphoadenylyl sulfate (R00509, EC 2.7.1.25). Catalysed by 3'-phosphoadenosine 5'-phosphosulfate synthase: PAPSS2, PAPSS1.

## Modules complete in this genome
  De novo purine biosynthesis, PRPP + glutamine => IMP (M00048)
  Adenine ribonucleotide biosynthesis, IMP => ADP,ATP (M00049)
  Guanine ribonucleotide biosynthesis, IMP => GDP,GTP (M00050)
  Deoxyribonucleotide biosynthesis, ADP/GDP/CDP/UDP => dATP/dGTP/dCTP/dUTP (M00053)
  PRPP biosynthesis, ribose-5P => PRPP (M00005)
  Guanine ribonucleotide degradation, GMP => Urate (M00959)
  Adenine ribonucleotide degradation, AMP => Urate (M00958)
